UMP biosynthesis via de novo pathway in Melghirimyces thermohalophilus

Class: Pyrimidine metabolism. Proteins placed by automatic annotation (unreviewed entries).

Sub-pathway: (S)-dihydroorotate from bicarbonate
Step 1 of 3: carbamoyl-phosphate synthase (glutamine-hydrolyzing) (EC 6.3.5.5); glutaminase (EC 3.5.1.2). Genes: carA (SAMN04488112_101210, A0A1G6HTE4), carA (SAMN04488112_12327, A0A1G6QQM5)
  hydrogencarbonate + L-glutamine + 2 ATP + H2O = carbamoyl phosphate + L-glutamate + 2 ADP + phosphate + 2 H(+) [RHEA:18633]
  L-glutamine + H2O = L-glutamate + NH4(+) [RHEA:15889]
Step 1 of 3: carbamoyl-phosphate synthase (glutamine-hydrolyzing) (EC 6.3.5.5); carbamoyl-phosphate synthase (ammonia) (EC 6.3.4.16). Genes: carB (SAMN04488112_101211, A0A1G6HSB6), carB (SAMN04488112_12328, A0A1G6QQB1)
  hydrogencarbonate + L-glutamine + 2 ATP + H2O = carbamoyl phosphate + L-glutamate + 2 ADP + phosphate + 2 H(+) [RHEA:18633]
  hydrogencarbonate + NH4(+) + 2 ATP = carbamoyl phosphate + 2 ADP + phosphate + 2 H(+) [RHEA:18029]
Step 2 of 3: aspartate carbamoyltransferase (EC 2.1.3.2). Genes: pyrB (SAMN04488112_101208, A0A1G6HSE2)
  carbamoyl phosphate + L-aspartate = N-carbamoyl-L-aspartate + phosphate + H(+) [RHEA:20013]
Step 3 of 3: dihydroorotase (EC 3.5.2.3). Genes: pyrC (SAMN04488112_101209, A0A1G6HS84)
  (S)-dihydroorotate + H2O = N-carbamoyl-L-aspartate + H(+) [RHEA:24296]

Sub-pathway: orotate from (S)-dihydroorotate (quinone route)
Step 1 of 1: dihydroorotate dehydrogenase (quinone) (EC 1.3.5.2); dihydroorotate dehydrogenase (NAD(+)) (EC 1.3.1.14). Genes: pyrD (SAMN04488112_10216, A0A1G6I2Q9)
  (S)-dihydroorotate + a quinone = orotate + a quinol [RHEA:30187]
  (S)-dihydroorotate + NAD(+) = orotate + NADH + H(+) [RHEA:13513]

Sub-pathway: UMP from orotate
Step 1 of 2: orotate phosphoribosyltransferase (EC 2.4.2.10). Genes: pyrE (SAMN04488112_101213, A0A1G6HSM6)
  orotidine 5'-phosphate + diphosphate = orotate + 5-phospho-alpha-D-ribose 1-diphosphate [RHEA:10380]
Step 2 of 2: orotidine-5'-phosphate decarboxylase (EC 4.1.1.23). Genes: pyrF (SAMN04488112_101212, A0A1G6HSH3)
  orotidine 5'-phosphate + H(+) = UMP + CO2 [RHEA:11596]
